MapMan bin: DNA damage response > nonhomologous end-joining (NHEJ) repair > DNA ligase (LIG6)
Species: Brassica oleracea
Database: MapMan bin assignment (PLAZA 5.0)
Identifier: 14.4.5
Parent bin: DNA damage response > nonhomologous end-joining (NHEJ) repair

Genes assigned to this bin (1):
- BolC6t39091H
